A KEGG organism pathway
Organism: Aminobacterium sp. MB27-C1 (Prokaryotes > Bacteria > Synergistota > Aminobacterium)
Derived from the reference map by orthology, which does not show that the pathway is active here.

Reaction sequence 1
1) L-Aspartate => 4-Phospho-L-aspartate. ATP + L-Aspartate <=> ADP + 4-Phospho-L-aspartate (R00480, EC 2.7.2.4). Catalysed by aspartate kinase: RBH88_10955.
2) 4-Phospho-L-aspartate => L-Aspartate 4-semialdehyde. L-Aspartate 4-semialdehyde + Orthophosphate + NADP+ <=> 4-Phospho-L-aspartate + NADPH + H+ (R02291, EC 1.2.1.11). Catalysed by aspartate-semialdehyde dehydrogenase: RBH88_10975.
3) L-Aspartate 4-semialdehyde <=> L-Homoserine. L-Homoserine + NAD+ <=> L-Aspartate 4-semialdehyde + NADH + H+ (R01773, EC 1.1.1.3). Catalysed by homoserine dehydrogenase: RBH88_07835, RBH88_07960, RBH88_09345. Alternatively: L-Homoserine + NADP+ <=> L-Aspartate 4-semialdehyde + NADPH + H+ (R01775, EC 1.1.1.3). Catalysed by homoserine dehydrogenase: RBH88_07835, RBH88_07960, RBH88_09345.
4) L-Homoserine => O-Phospho-L-homoserine. ATP + L-Homoserine <=> ADP + O-Phospho-L-homoserine (R01771, EC 2.7.1.39). Catalysed by homoserine kinase: thrB (RBH88_07440).
5) O-Phospho-L-homoserine => L-Threonine. O-Phospho-L-homoserine + H2O <=> L-Threonine + Orthophosphate (R01466, EC 4.2.3.1). Catalysed by threonine synthase: RBH88_09875, RBH88_10515, thrC (RBH88_10520), thrC (RBH88_07445).

Reaction sequence 2
1) Glycine + Lipoylprotein <=> [Protein]-S8-aminomethyldihydrolipoyllysine + CO2 (R03425, EC 1.4.4.2). Catalysed by glycine cleavage system P protein (glycine dehydrogenase) subunit 1: gcvPA (RBH88_01695), gcvPA (RBH88_00630); glycine cleavage system P protein (glycine dehydrogenase) subunit 2: gcvPB (RBH88_00635), gcvPB (RBH88_01690).
2) [Protein]-S8-aminomethyldihydrolipoyllysine + Tetrahydrofolate <=> Dihydrolipoylprotein + 5,10-Methylenetetrahydrofolate + Ammonia (R04125, EC 2.1.2.10). Catalysed by glycine cleavage system T protein (aminomethyltransferase): gcvT (RBH88_01705).
3) Dihydrolipoylprotein => Lipoylprotein. Dihydrolipoylprotein + NAD+ <=> Lipoylprotein + NADH + H+ (R03815, EC 1.8.1.4). Catalysed by dihydrolipoyl dehydrogenase: lpdA (RBH88_01680), RBH88_01685.
4) From the substrate of step 2: Glycine + Tetrahydrofolate => Ammonia + 5,10-Methylenetetrahydrofolate. Glycine + Tetrahydrofolate + NAD+ <=> 5,10-Methylenetetrahydrofolate + Ammonia + CO2 + NADH + H+ (R01221, EC 1.4.1.27). Catalysed by glycine cleavage system P protein (glycine dehydrogenase) subunit 1: gcvPA; glycine cleavage system P protein (glycine dehydrogenase) subunit 2: gcvPB; dihydrolipoyl dehydrogenase: lpdA, RBH88_01685; glycine cleavage system T protein (aminomethyltransferase): gcvT; glycine cleavage system H protein: gcvH (RBH88_01700).

Reaction sequence 3 (genes listed for only part of it)
1) 3-Phospho-D-glycerate <=> 3-Phosphonooxypyruvate. 3-Phospho-D-glycerate + NAD+ <=> 3-Phosphonooxypyruvate + NADH + H+ (R01513, EC 1.1.1.95). Catalysed by D-3-phosphoglycerate dehydrogenase / 2-oxoglutarate reductase: RBH88_00870, RBH88_11205.
2) 3-Phosphonooxypyruvate <=> O-Phospho-L-serine. Reaction R04173. No gene is listed for this step.
3) O-Phospho-L-serine => L-Serine. O-Phospho-L-serine + H2O <=> L-Serine + Orthophosphate (R00582, EC 3.1.3.3). Catalysed by phosphoserine phosphatase: cobC (RBH88_02285), RBH88_02630.

Further reactions
Glycine <=> L-Serine. 5,10-Methylenetetrahydrofolate + Glycine + H2O <=> Tetrahydrofolate + L-Serine (R00945, EC 2.1.2.1). Catalysed by glycine hydroxymethyltransferase: glyA (RBH88_00345), glyA (RBH88_11115).
L-Serine => Pyruvate. L-Serine <=> Pyruvate + Ammonia (R00220, EC 4.3.1.17). Catalysed by L-serine dehydratase: sdaAA (RBH88_00540), sdaAA (RBH88_10485), sdaAB (RBH88_10490).
L-Threonine <=> Glycine. L-Threonine <=> Glycine + Acetaldehyde (R00751, EC 4.1.2.48). Catalysed by threonine aldolase: ltaE (RBH88_09325).
Glycine <=> L-2-Amino-3-oxobutanoic acid. Acetyl-CoA + Glycine <=> CoA + L-2-Amino-3-oxobutanoic acid (R00371, EC 2.3.1.29). Catalysed by glycine C-acetyltransferase: RBH88_00340.
Glycine <=> L-Allothreonine. L-Allothreonine <=> Glycine + Acetaldehyde (R06171, EC 4.1.2.48). Catalysed by threonine aldolase: ltaE.
L-Serine <=> D-Serine (R00589, EC 5.1.1.10). Catalysed by amino-acid racemase: RBH88_07880.
D-Serine <=> Pyruvate. D-Serine <=> Pyruvate + Ammonia (R00221, EC 4.3.1.18). Catalysed by D-serine dehydratase: RBH88_08825.
L-Serine => Phosphatidylserine. CDP-diacylglycerol + L-Serine <=> CMP + Phosphatidylserine (R01800, EC 2.7.8.8). Catalysed by CDP-diacylglycerol---serine O-phosphatidyltransferase: pssA (RBH88_09545).
L-Serine => L-Tryptophan. L-Serine + Indoleglycerol phosphate <=> L-Tryptophan + D-Glyceraldehyde 3-phosphate + H2O (R02722, EC 4.2.1.20). Catalysed by tryptophan synthase beta chain: trpB (RBH88_07805).
D-Glycerate => 2-Phospho-D-glycerate. D-Glycerate + ATP <=> 2-Phospho-D-glycerate + ADP (R08572, EC 2.7.1.165). Catalysed by glycerate 2-kinase: RBH88_04045.
2-Phospho-D-glycerate <=> 3-Phospho-D-glycerate (R01518, EC 5.4.2.12). Catalysed by 2,3-bisphosphoglycerate-independent phosphoglycerate mutase: RBH88_07550, RBH88_08735.

Name of this pathway: Glycine, serine and threonine metabolism - Aminobacterium sp. MB27-C1
KEGG pathway amiz00260
Class: Metabolism > Amino acid metabolism

Modules complete in this genome
Threonine biosynthesis, aspartate => homoserine => threonine (M00018)
Glycine cleavage system (M00621)
